Disease: benign familial neonatal epilepsy
Species: Mus musculus
Database: Rat Genome Database disease ontology annotations
Identifier: DOID:14777
Synonyms: benign familial neonatal convulsions; benign familial neonatal infantile seizures; benign familial neonatal seizures; familial neonatal seizures
Parent terms: is a neonatal period electroclinical syndrome
Child terms with annotated genes: Benign Familial Neonatal Seizures, 1 (4); Benign Familial Neonatal Seizures, 2 (2)
Evidence codes: ISO sequence orthology

Genes annotated directly (2):
- Kcnq3 (potassium voltage-gated channel, subfamily Q, member 3): ISO from ClinVar PMID:16883520
- Scn2a (sodium channel, voltage-gated, type II, alpha): ISO from ClinVar PMID:11371648; ISO from ClinVar PMID:15048894

Further genes annotated to more specific terms (3):
Atp1a3, Kcnq2, Nexmif
